A KEGG organism pathway
Organism: Prosthecochloris aestuarii (Prokaryotes > Bacteria > Chlorobiota > Prosthecochloris)
Derived from the reference map by orthology, which does not show that the pathway is active here.

Reaction sequence 1 (genes listed for only part of it):
Step 1: Propanoyl-CoA => (S)-Methylmalonyl-CoA. Reaction R01859. No gene is listed for this step.
Step 2: (S)-Methylmalonyl-CoA <=> (R)-Methylmalonyl-CoA. (R)-Methylmalonyl-CoA <=> (S)-Methylmalonyl-CoA (R02765, EC 5.1.99.1). Catalysed by methylmalonyl-CoA/ethylmalonyl-CoA epimerase: Paes_0877.
Step 3: (R)-Methylmalonyl-CoA <=> Succinyl-CoA (R00833, EC 5.4.99.2). Catalysed by methylmalonyl-CoA mutase: Paes_0875.

Further reactions:
- (Z)-But-2-ene-1,2,3-tricarboxylate <=> (2S,3R)-3-Hydroxybutane-1,2,3-tricarboxylate. (2S,3R)-3-Hydroxybutane-1,2,3-tricarboxylate <=> (Z)-But-2-ene-1,2,3-tricarboxylate + H2O (R04425, EC 4.2.1.99). Catalysed by aconitate hydratase 2 / 2-methylisocitrate dehydratase: Paes_0695; aconitate hydratase A / 2-methylisocitrate dehydratase: Paes_2215.
- Propanoyl-CoA <=> Propionyladenylate. Propionyladenylate + CoA <=> AMP + Propanoyl-CoA (R00926, EC 6.2.1.1, 6.2.1.17). Catalysed by acetyl-CoA synthetase: Paes_0504; propionyl-CoA synthetase: Paes_0878.
- Propionyladenylate <=> Propanoate. ATP + Propanoate <=> Diphosphate + Propionyladenylate (R01354, EC 6.2.1.1, 6.2.1.17). Catalysed by acetyl-CoA synthetase: Paes_0504; propionyl-CoA synthetase: Paes_0878.
- Enzyme N6-(dihydrolipoyl)lysine => Enzyme N6-(lipoyl)lysine. Enzyme N6-(dihydrolipoyl)lysine + NAD+ <=> Enzyme N6-(lipoyl)lysine + NADH + H+ (R07618, EC 1.8.1.4). Catalysed by dihydrolipoyl dehydrogenase: Paes_1439.
- Propanoate <=> Propanoyl phosphate. ATP + Propanoate <=> ADP + Propanoyl phosphate (R01353, EC 2.7.2.1). Catalysed by acetate kinase: Paes_1621.
- Propenoyl-CoA => Propanoyl-CoA. Propanoyl-CoA + NADP+ <=> Propenoyl-CoA + NADPH + H+ (R00919, EC 1.3.1.-). Catalysed by acrylyl-CoA reductase (NADPH): Paes_1264.
- Acetyl-CoA => Malonyl-CoA. ATP + Acetyl-CoA + HCO3- <=> ADP + Orthophosphate + Malonyl-CoA (R00742, EC 6.4.1.2). Catalysed by acetyl-CoA carboxylase, biotin carboxylase subunit: Paes_0290; acetyl-CoA carboxylase carboxyl transferase subunit alpha: Paes_0294, Paes_0876; acetyl-CoA carboxylase carboxyl transferase subunit beta: Paes_1839; acetyl-CoA carboxylase biotin carboxyl carrier protein: Paes_0291.
- Succinate <=> Succinyl-CoA. ATP + Succinate + CoA <=> ADP + Orthophosphate + Succinyl-CoA (R00405, EC 6.2.1.5). Catalysed by succinyl-CoA synthetase alpha subunit: Paes_0403; succinyl-CoA synthetase beta subunit: Paes_0607.

Name of this pathway: Propanoate metabolism - Prosthecochloris aestuarii
KEGG pathway paa00640
Class: Metabolism > Carbohydrate metabolism
